One subsystem of EMBL GEMs Hymenobacter roseosalivarius DSM 11622, a genome-scale metabolic model of Hymenobacter roseosalivarius DSM 11622: 127 reactions and 16 genes.
The model file names no subsystems; reactions are grouped by the subsystem or pathway that their identifiers have in BiGG, VMH, KEGG or MetaCyc, so a group may be only a fragment of its pathway.

1. Acyl-(acyl carrier protein):phosphate acyltransferase (C12:0)
   Dodecanoyl-ACP (n-C12:0ACP) + H+ + Phosphate => Acyl carrier protein + Dodecanoly-phosphate (n-C12:0)  (cytosol)
   Genes: WP_084447739.1

2. Acyl-phosphate:glycerol-3-phosphate acyltransferase (C12:0)
   Dodecanoly-phosphate (n-C12:0) + Glycerol 3-phosphate => 1-dodecanoyl-sn-glycerol 3-phosphate + H+ + Phosphate  (cytosol)
   Genes: WP_084444017.1

3. 1-tetradecanoyl-sn-glycerol 3-phosphate O-acyltransferase (n-C12:0), EC 2.3.1.51
   1-dodecanoyl-sn-glycerol 3-phosphate + Dodecanoyl-ACP (n-C12:0ACP) => Acyl carrier protein + 1,2-didodecanoyl-sn-glycerol 3-phosphate  (cytosol)
   Genes: WP_084446537.1

4. CDP-diacylglycerol synthetase (n-C12:0), EC 2.7.7.41
   CTP + H+ + 1,2-didodecanoyl-sn-glycerol 3-phosphate => CDP-1,2-didodecanoylglycerol + Diphosphate  (cytosol)
   Genes: WP_084443392.1 or WP_084444099.1

5. Phosphatidylglycerol synthase (n-C12:0), EC 2.7.8.5
   CDP-1,2-didodecanoylglycerol + Glycerol 3-phosphate => CMP + H+ + Phosphatidylglycerophosphate (didodecanoyl, n-C12:0)  (cytosol)

6. Phosphatidylglycerol phosphate phosphatase (n-C14:0), EC 3.1.3.27
   H2O + Phosphatidylglycerophosphate (didodecanoyl, n-C12:0) => Phosphatidylglycerol (didodecanoyl, n-C12:0) + Phosphate  (cytosol)
   Genes: WP_084444810.1

7. Phosphatidylserine syntase (n-C12:0), EC 2.7.8.8
   CDP-1,2-didodecanoylglycerol + L-Serine => CMP + H+ + Phosphatidylserine (didodecanoyl, n-C12:0)  (cytosol)
   Genes: WP_084444061.1

8. Phosphatidylserine decarboxylase (n-C12:0), EC 4.1.1.65
   H+ + Phosphatidylserine (didodecanoyl, n-C12:0) => CO2 + Phosphatidylethanolamine (didodecanoyl, n-C12:0)  (cytosol)
   Genes: WP_084443390.1

9. Phosphatidate phosphatase (n-C12:0)
   H2O + 1,2-didodecanoyl-sn-glycerol 3-phosphate => 1,2-Diacyl-sn-glycerol (didodecanoyl, n-C12:0) + Phosphate  (cytosol)
   Genes: WP_084444810.1

10. Diacylglycerol kinase (n-C12:0)
   1,2-Diacyl-sn-glycerol (didodecanoyl, n-C12:0) + ATP => ADP + H+ + 1,2-didodecanoyl-sn-glycerol 3-phosphate  (cytosol)
   Genes: WP_084443555.1 or WP_084446973.1

11. Acyl-(acyl carrier protein):phosphate acyltransferase (C14:0)
   H+ + Myristoyl-ACP (n-C14:0ACP) + Phosphate => Acyl carrier protein + Tetradecanoyl-phosphate (n-C14:0)  (cytosol)
   Genes: WP_084447739.1

12. Acyl-phosphate:glycerol-3-phosphate acyltransferase (C14:0)
   Glycerol 3-phosphate + Tetradecanoyl-phosphate (n-C14:0) => 1-tetradecanoyl-sn-glycerol 3-phosphate + H+ + Phosphate  (cytosol)
   Genes: WP_084444017.1

13. 1-tetradecanoyl-sn-glycerol 3-phosphate O-acyltransferase (n-C14:0), EC 2.3.1.51
   1-tetradecanoyl-sn-glycerol 3-phosphate + Myristoyl-ACP (n-C14:0ACP) => Acyl carrier protein + 1,2-ditetradecanoyl-sn-glycerol 3-phosphate  (cytosol)
   Genes: WP_084446537.1

14. CDP-diacylglycerol synthetase (n-C14:0), EC 2.7.7.41
   CTP + H+ + 1,2-ditetradecanoyl-sn-glycerol 3-phosphate => CDP-1,2-ditetradecanoylglycerol + Diphosphate  (cytosol)
   Genes: WP_084443392.1 or WP_084444099.1

15. Phosphatidylglycerol synthase (n-C14:0)
   CDP-1,2-ditetradecanoylglycerol + Glycerol 3-phosphate => CMP + H+ + Phosphatidylglycerophosphate (ditetradecanoyl, n-C14:0)  (cytosol)

16. Phosphatidylglycerol phosphate phosphatase (n-C14:0)
   H2O + Phosphatidylglycerophosphate (ditetradecanoyl, n-C14:0) => Phosphatidylglycerol (ditetradecanoyl, n-C14:0) + Phosphate  (cytosol)
   Genes: WP_084444810.1

17. Phosphatidylserine syntase (n-C14:0)
   CDP-1,2-ditetradecanoylglycerol + L-Serine => CMP + H+ + Phosphatidylserine (ditetradecanoyl, n-C14:0)  (cytosol)
   Genes: WP_084444061.1

18. Phosphatidylserine decarboxylase (n-C14:0)
   H+ + Phosphatidylserine (ditetradecanoyl, n-C14:0) => CO2 + Phosphatidylethanolamine (ditetradecanoyl, n-C14:0)  (cytosol)
   Genes: WP_084443390.1

19. Phosphatidate phosphatase (n-C14:0)
   H2O + 1,2-ditetradecanoyl-sn-glycerol 3-phosphate => 1,2-Diacyl-sn-glycerol (ditetradecanoyl, n-C14:0) + Phosphate  (cytosol)
   Genes: WP_084444810.1

20. Diacylglycerol kinase (n-C14:0)
   1,2-Diacyl-sn-glycerol (ditetradecanoyl, n-C14:0) + ATP => ADP + H+ + 1,2-ditetradecanoyl-sn-glycerol 3-phosphate  (cytosol)
   Genes: WP_084443555.1 or WP_084446973.1

21. Acyl-(acyl carrier protein):phosphate acyltransferase (C14:1)
   H+ + Phosphate + Cis-tetradec-7-enoyl-[acyl-carrier protein] (n-C14:1) => Acyl carrier protein + Tetradecanoyl-phosphate (n-C14:1)  (cytosol)
   Genes: WP_084447739.1

22. Acyl-phosphate:glycerol-3-phosphate acyltransferase (C14:1)
   Glycerol 3-phosphate + Tetradecanoyl-phosphate (n-C14:1) => 1-tetradec-7-enoyl-sn-glycerol 3-phosphate + H+ + Phosphate  (cytosol)
   Genes: WP_084444017.1

23. 1-tetradec-7-enoyl-sn-glycerol 3-phosphate O-acyltransferase (n-C14:1), EC 2.3.1.51
   1-tetradec-7-enoyl-sn-glycerol 3-phosphate + Cis-tetradec-7-enoyl-[acyl-carrier protein] (n-C14:1) => Acyl carrier protein + 1,2-ditetradec-7-enoyl-sn-glycerol 3-phosphate  (cytosol)

24. CDP-diacylglycerol synthetase (n-C14:1), EC 2.7.7.41
   CTP + H+ + 1,2-ditetradec-7-enoyl-sn-glycerol 3-phosphate => CDP-1,2-ditetradec-7-enoylglycerol + Diphosphate  (cytosol)
   Genes: WP_084443392.1

25. Phosphatidylglycerol synthase (n-C14:1)
   CDP-1,2-ditetradec-7-enoylglycerol + Glycerol 3-phosphate => CMP + H+ + Phosphatidylglycerophosphate (ditetradec-7-enoyl, n-C14:1)  (cytosol)

26. Phosphatidylglycerol phosphate phosphatase (n-C14:1)
   H2O + Phosphatidylglycerophosphate (ditetradec-7-enoyl, n-C14:1) => Phosphatidylglycerol (ditetradec-7-enoyl, n-C14:1) + Phosphate  (cytosol)
   Genes: WP_084444810.1

27. Phosphatidylserine syntase (n-C14:1)
   CDP-1,2-ditetradec-7-enoylglycerol + L-Serine => CMP + H+ + Phosphatidylserine (ditetradec-7-enoyl, n-C14:1)  (cytosol)
   Genes: WP_084444061.1

28. Phosphatidylserine decarboxylase (n-C14:1)
   H+ + Phosphatidylserine (ditetradec-7-enoyl, n-C14:1) => CO2 + Phosphatidylethanolamine (ditetradec-7-enoyl, n-C14:1)  (cytosol)
   Genes: WP_084443390.1

29. Phosphatidate phosphatase (n-C14:1)
   H2O + 1,2-ditetradec-7-enoyl-sn-glycerol 3-phosphate => 1,2-Diacyl-sn-glycerol (ditetradec-7-enoyl, n-C14:1) + Phosphate  (cytosol)
   Genes: WP_084444810.1

30. Diacylglycerol kinase (n-C14:1)
   1,2-Diacyl-sn-glycerol (ditetradec-7-enoyl, n-C14:1) + ATP => ADP + H+ + 1,2-ditetradec-7-enoyl-sn-glycerol 3-phosphate  (cytosol)
   Genes: WP_084443555.1 or WP_084446973.1

31. Acyl-(acyl carrier protein):phosphate acyltransferase (C16:0)
   H+ + Palmitoyl-ACP (n-C16:0ACP) + Phosphate => Acyl carrier protein + Hexadecanoyl-phosphate (n-C16:0)  (cytosol)
   Genes: WP_084447739.1

32. Acyl-phosphate:glycerol-3-phosphate acyltransferase (C16:0)
   Glycerol 3-phosphate + Hexadecanoyl-phosphate (n-C16:0) => 1-hexadecanoyl-sn-glycerol 3-phosphate + H+ + Phosphate  (cytosol)
   Genes: WP_084444017.1

33. 1-hexadecanoyl-sn-glycerol 3-phosphate O-acyltransferase (n-C16:0), EC 2.3.1.51
   1-hexadecanoyl-sn-glycerol 3-phosphate + Palmitoyl-ACP (n-C16:0ACP) => Acyl carrier protein + 1,2-dihexadecanoyl-sn-glycerol 3-phosphate  (cytosol)
   Genes: WP_084446537.1

34. CDP-diacylglycerol synthetase (n-C16:0), EC 2.7.7.41
   CTP + H+ + 1,2-dihexadecanoyl-sn-glycerol 3-phosphate => CDP-1,2-dihexadecanoylglycerol + Diphosphate  (cytosol)
   Genes: WP_084443392.1 or WP_084444099.1

35. Phosphatidylglycerol synthase (n-C16:0), EC 2.7.8.5
   CDP-1,2-dihexadecanoylglycerol + Glycerol 3-phosphate => CMP + H+ + Phosphatidylglycerophosphate (dihexadecanoyl, n-C16:0)  (cytosol)

36. Phosphatidylglycerol phosphate phosphatase (n-C16:0), EC 3.1.3.27
   H2O + Phosphatidylglycerophosphate (dihexadecanoyl, n-C16:0) => Phosphatidylglycerol (dihexadecanoyl, n-C16:0) + Phosphate  (cytosol)
   Genes: WP_084444810.1

37. Phosphatidylserine syntase (n-C16:0), EC 2.7.8.8
   CDP-1,2-dihexadecanoylglycerol + L-Serine => CMP + H+ + Phosphatidylserine (dihexadecanoyl, n-C16:0)  (cytosol)
   Genes: WP_084444061.1

38. Phosphatidylserine decarboxylase (n-C16:0), EC 4.1.1.65
   H+ + Phosphatidylserine (dihexadecanoyl, n-C16:0) => CO2 + Phosphatidylethanolamine (dihexadecanoyl, n-C16:0)  (cytosol)
   Genes: WP_084443390.1

39. Phosphatidate phosphatase (n-C16:0), EC 3.1.3.4
   H2O + 1,2-dihexadecanoyl-sn-glycerol 3-phosphate => 1,2-Diacyl-sn-glycerol (dihexadecanoyl, n-C16:0) + Phosphate  (cytosol)
   Genes: WP_084444810.1

40. Diacylglycerol kinase (n-C16:0), EC 2.7.1.107
   1,2-Diacyl-sn-glycerol (dihexadecanoyl, n-C16:0) + ATP => ADP + H+ + 1,2-dihexadecanoyl-sn-glycerol 3-phosphate  (cytosol)
   Genes: WP_084443555.1 or WP_084446973.1

41. Acyl-(acyl carrier protein):phosphate acyltransferase (C16:1)
   H+ + Cis-hexadec-9-enoyl-[acyl-carrier protein] (n-C16:1) + Phosphate => Acyl carrier protein + Hexadecanoyl-phosphate (n-C16:1)  (cytosol)
   Genes: WP_084447739.1

42. Acyl-phosphate:glycerol-3-phosphate acyltransferase (C16:1)
   Glycerol 3-phosphate + Hexadecanoyl-phosphate (n-C16:1) => 1-hexadec-9-enoyl-sn-glycerol 3-phosphate + H+ + Phosphate  (cytosol)
   Genes: WP_084444017.1

43. 1-hexadec-7-enoyl-sn-glycerol 3-phosphate O-acyltransferase (n-C16:1), EC 2.3.1.51
   1-hexadec-9-enoyl-sn-glycerol 3-phosphate + Cis-hexadec-9-enoyl-[acyl-carrier protein] (n-C16:1) => Acyl carrier protein + 1,2-dihexadec-9-enoyl-sn-glycerol 3-phosphate  (cytosol)
   Genes: WP_084446537.1

44. CDP-diacylglycerol synthetase (n-C16:1), EC 2.7.7.41
   CTP + H+ + 1,2-dihexadec-9-enoyl-sn-glycerol 3-phosphate => CDP-1,2-dihexadec-9-enoylglycerol + Diphosphate  (cytosol)
   Genes: WP_084443392.1 or WP_084444099.1

45. Phosphatidylglycerol synthase (n-C16:1), EC 2.7.8.5
   CDP-1,2-dihexadec-9-enoylglycerol + Glycerol 3-phosphate => CMP + H+ + Phosphatidylglycerophosphate (dihexadec-9-enoyl, n-C16:1)  (cytosol)

46. Phosphatidylglycerol phosphate phosphatase (n-C16:1), EC 3.1.3.27
   H2O + Phosphatidylglycerophosphate (dihexadec-9-enoyl, n-C16:1) => Phosphatidylglycerol (dihexadec-9-enoyl, n-C16:1) + Phosphate  (cytosol)
   Genes: WP_084444810.1

47. Phosphatidylserine syntase (n-C16:1), EC 2.7.8.8
   CDP-1,2-dihexadec-9-enoylglycerol + L-Serine => CMP + H+ + Phosphatidylserine (dihexadec-9-enoyl, n-C16:1)  (cytosol)
   Genes: WP_084444061.1

48. Phosphatidylserine decarboxylase (n-C16:1), EC 4.1.1.65
   H+ + Phosphatidylserine (dihexadec-9-enoyl, n-C16:1) => CO2 + Phosphatidylethanolamine (dihexadec-9enoyl, n-C16:1)  (cytosol)
   Genes: WP_084443390.1

49. Phosphatidate phosphatase (n-C16:1)
   H2O + 1,2-dihexadec-9-enoyl-sn-glycerol 3-phosphate => 1,2-Diacyl-sn-glycerol (dihexadec-9-enoyl, n-C16:1) + Phosphate  (cytosol)
   Genes: WP_084444810.1

50. Diacylglycerol kinase (n-C16:1)
   1,2-Diacyl-sn-glycerol (dihexadec-9-enoyl, n-C16:1) + ATP => ADP + H+ + 1,2-dihexadec-9-enoyl-sn-glycerol 3-phosphate  (cytosol)
   Genes: WP_084443555.1 or WP_084446973.1

51. Acyl-(acyl carrier protein):phosphate acyltransferase (C18:0)
   H+ + Octadecanoyl-ACP (n-C18:0ACP) + Phosphate => Acyl carrier protein + Octadecanoyl-phosphate (n-C18:0)  (cytosol)
   Genes: WP_084447739.1

52. Acyl-phosphate:glycerol-3-phosphate acyltransferase (C18:0)
   Glycerol 3-phosphate + Octadecanoyl-phosphate (n-C18:0) => 1-octadecanoyl-sn-glycerol 3-phosphate + H+ + Phosphate  (cytosol)
   Genes: WP_084444017.1

53. 1-octadecanoyl-sn-glycerol 3-phosphate O-acyltransferase (n-C18:0), EC 2.3.1.51
   1-octadecanoyl-sn-glycerol 3-phosphate + Octadecanoyl-ACP (n-C18:0ACP) => Acyl carrier protein + 1,2-dioctadecanoyl-sn-glycerol 3-phosphate  (cytosol)
   Genes: WP_084446537.1

54. CDP-diacylglycerol synthetase (n-C18:0), EC 2.7.7.41
   CTP + H+ + 1,2-dioctadecanoyl-sn-glycerol 3-phosphate => CDP-1,2-dioctadecanoylglycerol + Diphosphate  (cytosol)
   Genes: WP_084443392.1 or WP_084444099.1

55. Phosphatidylglycerol synthase (n-C18:0), EC 2.7.8.5
   CDP-1,2-dioctadecanoylglycerol + Glycerol 3-phosphate => CMP + H+ + Phosphatidylglycerophosphate (dioctadecanoyl, n-C18:0)  (cytosol)

56. Phosphatidylglycerol phosphate phosphatase (n-C18:0), EC 3.1.3.27
   H2O + Phosphatidylglycerophosphate (dioctadecanoyl, n-C18:0) => Phosphatidylglycerol (dioctadecanoyl, n-C18:0) + Phosphate  (cytosol)
   Genes: WP_084444810.1

57. Phosphatidylserine syntase (n-C18:0), EC 2.7.8.8
   CDP-1,2-dioctadecanoylglycerol + L-Serine => CMP + H+ + Phosphatidylserine (dioctadecanoyl, n-C18:0)  (cytosol)
   Genes: WP_084444061.1

58. Phosphatidylserine decarboxylase (n-C18:0), EC 4.1.1.65
   H+ + Phosphatidylserine (dioctadecanoyl, n-C18:0) => CO2 + Phosphatidylethanolamine (dioctadecanoyl, n-C18:0)  (cytosol)
   Genes: WP_084443390.1

59. Phosphatidate phosphatase (n-C18:0)
   H2O + 1,2-dioctadecanoyl-sn-glycerol 3-phosphate => 1,2-Diacyl-sn-glycerol (dioctadecanoyl, n-C18:0) + Phosphate  (cytosol)
   Genes: WP_084444810.1

60. Diacylglycerol kinase (n-C18:0)
   1,2-Diacyl-sn-glycerol (dioctadecanoyl, n-C18:0) + ATP => ADP + H+ + 1,2-dioctadecanoyl-sn-glycerol 3-phosphate  (cytosol)
   Genes: WP_084443555.1 or WP_084446973.1

61. Acyl-(acyl carrier protein):phosphate acyltransferase (C18:1)
   H+ + Cis-octadec-11-enoyl-[acyl-carrier protein] (n-C18:1) + Phosphate => Acyl carrier protein + Octadecanoyl-phosphate (n-C18:1)  (cytosol)
   Genes: WP_084447739.1

62. Acyl-phosphate:glycerol-3-phosphate acyltransferase (C18:1)
   Glycerol 3-phosphate + Octadecanoyl-phosphate (n-C18:1) => 1-octadec-11-enoyl-sn-glycerol 3-phosphate + H+ + Phosphate  (cytosol)
   Genes: WP_084444017.1

63. 1-octadec-7-enoyl-sn-glycerol 3-phosphate O-acyltransferase (n-C18:1), EC 2.3.1.51
   1-octadec-11-enoyl-sn-glycerol 3-phosphate + Cis-octadec-11-enoyl-[acyl-carrier protein] (n-C18:1) => Acyl carrier protein + 1,2-dioctadec-11-enoyl-sn-glycerol 3-phosphate  (cytosol)
   Genes: WP_084446537.1

64. CDP-diacylglycerol synthetase (n-C18:1), EC 2.7.7.41
   CTP + H+ + 1,2-dioctadec-11-enoyl-sn-glycerol 3-phosphate => CDP-1,2-dioctadec-11-enoylglycerol + Diphosphate  (cytosol)
   Genes: WP_084443392.1 or WP_084444099.1

65. Phosphatidylglycerol synthase (n-C18:1), EC 2.7.8.5
   CDP-1,2-dioctadec-11-enoylglycerol + Glycerol 3-phosphate => CMP + H+ + Phosphatidylglycerophosphate (dioctadec-11-enoyl, n-C18:1)  (cytosol)

66. Phosphatidylglycerol phosphate phosphatase (n-C18:1), EC 3.1.3.27
   H2O + Phosphatidylglycerophosphate (dioctadec-11-enoyl, n-C18:1) => Phosphatidylglycerol (dioctadec-11-enoyl, n-C18:1) + Phosphate  (cytosol)
   Genes: WP_084444810.1

67. Phosphatidylserine syntase (n-C18:1), EC 2.7.8.8
   CDP-1,2-dioctadec-11-enoylglycerol + L-Serine => CMP + H+ + Phosphatidylserine (dioctadec-11-enoyl, n-C18:1)  (cytosol)
   Genes: WP_084444061.1

68. Phosphatidylserine decarboxylase (n-C18:1), EC 4.1.1.65
   H+ + Phosphatidylserine (dioctadec-11-enoyl, n-C18:1) => CO2 + Phosphatidylethanolamine (dioctadec-11-enoyl, n-C18:1)  (cytosol)
   Genes: WP_084443390.1

69. Phosphatidate phosphatase (n-C18:1)
   H2O + 1,2-dioctadec-11-enoyl-sn-glycerol 3-phosphate => 1,2-Diacyl-sn-glycerol (dioctadec-11-enoyl, n-C18:1) + Phosphate  (cytosol)
   Genes: WP_084444810.1

70. Diacylglycerol kinase (n-C18:1)
   1,2-Diacyl-sn-glycerol (dioctadec-11-enoyl, n-C18:1) + ATP => ADP + H+ + 1,2-dioctadec-11-enoyl-sn-glycerol 3-phosphate  (cytosol)
   Genes: WP_084443555.1 or WP_084446973.1

71. Glycerophosphodiester phosphodiesterase (Glycerophosphoethanolamine), EC 3.1.4.46
   Sn-Glycero-3-phosphoethanolamine + H2O => Ethanolamine + Glycerol 3-phosphate + H+  (cytosol)
   Genes: WP_084443487.1 or WP_084447407.1 or WP_084447521.1

72. Glycerol-3-phosphate acyltransferase (C16:0), EC 2.3.1.15
   Glycerol 3-phosphate + Palmitoyl-ACP (n-C16:0ACP) => 1-hexadecanoyl-sn-glycerol 3-phosphate + Acyl carrier protein  (cytosol)
   Genes: WP_084444017.1

73. Glycerol-3-phosphate acyltransferase (C16:1), EC 2.3.1.15
   Glycerol 3-phosphate + Cis-hexadec-9-enoyl-[acyl-carrier protein] (n-C16:1) => 1-hexadec-9-enoyl-sn-glycerol 3-phosphate + Acyl carrier protein  (cytosol)
   Genes: WP_084444017.1

74. Glycerol-3-phosphate acyltransferase (C18:0), EC 2.3.1.15
   Glycerol 3-phosphate + Octadecanoyl-ACP (n-C18:0ACP) => 1-octadecanoyl-sn-glycerol 3-phosphate + Acyl carrier protein  (cytosol)
   Genes: WP_084444017.1

75. Glycerol-3-phosphate acyltransferase (C18:1), EC 2.3.1.15
   Glycerol 3-phosphate + Cis-octadec-11-enoyl-[acyl-carrier protein] (n-C18:1) => 1-octadec-11-enoyl-sn-glycerol 3-phosphate + Acyl carrier protein  (cytosol)
   Genes: WP_084444017.1

76. Glycerol-3-phosphate dehydrogenase (NAD), EC 1.1.1.94
   Glycerol 3-phosphate + Nicotinamide adenine dinucleotide <=> Dihydroxyacetone phosphate + H+ + Nicotinamide adenine dinucleotide - reduced  (cytosol)
   Genes: WP_084447162.1

77. Glycerophosphodiester phosphodiesterase (Glycerophosphoglycerol), EC 3.1.4.46
   Glycerophosphoglycerol + H2O => Glycerol + Glycerol 3-phosphate + H+  (cytosol)
   Genes: WP_084443487.1 or WP_084447407.1 or WP_084447521.1

78. Phosphatidylglycerol phosphate phosphatase (periplasm, n-C14:0), EC 3.1.3.27
   H2O + Phosphatidylglycerophosphate (didodecanoyl, n-C12:0) => Phosphatidylglycerol (didodecanoyl, n-C12:0) + Phosphate  (periplasm)
   Genes: WP_084444810.1

79. Phospholipase A2 (phosphatidylglycerol, n-C12:0) (periplasm)
   H2O + Phosphatidylglycerol (didodecanoyl, n-C12:0) => 1-Acyl-sn-glycero-3-phosphoglycerol (n-C12:0) + Dodecanoate (n-C12:0) + H+  (periplasm)

80. Lysophospholipase L1 (2-acylglycerophosphoglycerol, n-C12:0) (periplasm)
   1-Acyl-sn-glycero-3-phosphoglycerol (n-C12:0) + H2O => Dodecanoate (n-C12:0) + Glycerophosphoglycerol + H+  (periplasm)
   Genes: WP_084443653.1 or WP_084446805.1

81. Phosphatidylglycerol phosphate phosphatase (periplasm, n-C14:0)
   H2O + Phosphatidylglycerophosphate (ditetradecanoyl, n-C14:0) => Phosphatidylglycerol (ditetradecanoyl, n-C14:0) + Phosphate  (periplasm)
   Genes: WP_084444810.1

82. Phospholipase A2 (phosphatidylglycerol, n-C14:0) (periplasm)
   H2O + Phosphatidylglycerol (ditetradecanoyl, n-C14:0) => 1-Acyl-sn-glycero-3-phosphoglycerol (n-C14:0) + H+ + Tetradecanoate (n-C14:0)  (periplasm)

83. Lysophospholipase L1 (2-acylglycerophosphoglycerol, n-C14:0) (periplasm)
   1-Acyl-sn-glycero-3-phosphoglycerol (n-C14:0) + H2O => Glycerophosphoglycerol + H+ + Tetradecanoate (n-C14:0)  (periplasm)
   Genes: WP_084443653.1 or WP_084446805.1

84. Phosphatidylglycerol phosphate phosphatase (periplasm, n-C14:1)
   H2O + Phosphatidylglycerophosphate (ditetradec-7-enoyl, n-C14:1) => Phosphatidylglycerol (ditetradec-7-enoyl, n-C14:1) + Phosphate  (periplasm)
   Genes: WP_084444810.1

85. Phospholipase A2 (phosphatidylglycerol, n-C14:1) (periplasm)
   H2O + Phosphatidylglycerol (ditetradec-7-enoyl, n-C14:1) => 1-Acyl-sn-glycero-3-phosphoglycerol (n-C14:1) + H+ + Tetradecenoate (n-C14:1)  (periplasm)

86. Lysophospholipase L1 (2-acylglycerophosphoglycerol, n-C14:1) (periplasm)
   1-Acyl-sn-glycero-3-phosphoglycerol (n-C14:1) + H2O => Glycerophosphoglycerol + H+ + Tetradecenoate (n-C14:1)  (periplasm)
   Genes: WP_084443653.1 or WP_084446805.1

87. Phosphatidylglycerol phosphate phosphatase (periplasm, n-C16:0), EC 3.1.3.27
   H2O + Phosphatidylglycerophosphate (dihexadecanoyl, n-C16:0) => Phosphatidylglycerol (dihexadecanoyl, n-C16:0) + Phosphate  (periplasm)
   Genes: WP_084444810.1

88. Phospholipase A2 (phosphatidylglycerol, n-C16:0) (periplasm)
   H2O + Phosphatidylglycerol (dihexadecanoyl, n-C16:0) => 1-Acyl-sn-glycero-3-phosphoglycerol (n-C16:0) + H+ + Hexadecanoate (n-C16:0)  (periplasm)

89. Lysophospholipase L1 (2-acylglycerophosphoglycerol, n-C16:0) (periplasm)
   1-Acyl-sn-glycero-3-phosphoglycerol (n-C16:0) + H2O => Glycerophosphoglycerol + H+ + Hexadecanoate (n-C16:0)  (periplasm)
   Genes: WP_084443653.1 or WP_084446805.1

90. Phosphatidylglycerol phosphate phosphatase (periplasm, n-C16:1), EC 3.1.3.27
   H2O + Phosphatidylglycerophosphate (dihexadec-9-enoyl, n-C16:1) => Phosphatidylglycerol (dihexadec-9-enoyl, n-C16:1) + Phosphate  (periplasm)
   Genes: WP_084444810.1

91. Phospholipase A2 (phosphatidylglycerol, n-C16:1) (periplasm)
   H2O + Phosphatidylglycerol (dihexadec-9-enoyl, n-C16:1) => 1-Acyl-sn-glycero-3-phosphoglycerol (n-C16:1) + H+ + Hexadecenoate (n-C16:1)  (periplasm)

92. Lysophospholipase L1 (2-acylglycerophosphoglycerol, n-C16:1) (periplasm)
   1-Acyl-sn-glycero-3-phosphoglycerol (n-C16:1) + H2O => Glycerophosphoglycerol + H+ + Hexadecenoate (n-C16:1)  (periplasm)
   Genes: WP_084443653.1 or WP_084446805.1

93. Phosphatidylglycerol phosphate phosphatase (periplasm, n-C18:0), EC 3.1.3.27
   H2O + Phosphatidylglycerophosphate (dioctadecanoyl, n-C18:0) => Phosphatidylglycerol (dioctadecanoyl, n-C18:0) + Phosphate  (periplasm)
   Genes: WP_084444810.1

94. Phospholipase A2 (phosphatidylglycerol, n-C18:0) (periplasm)
   H2O + Phosphatidylglycerol (dioctadecanoyl, n-C18:0) => 1-Acyl-sn-glycero-3-phosphoglycerol (n-C18:0) + H+ + Octadecanoate (n-C18:0)  (periplasm)

95. Lysophospholipase L1 (2-acylglycerophosphoglycerol, n-C18:0) (periplasm)
   1-Acyl-sn-glycero-3-phosphoglycerol (n-C18:0) + H2O => Glycerophosphoglycerol + H+ + Octadecanoate (n-C18:0)  (periplasm)
   Genes: WP_084443653.1 or WP_084446805.1

96. Phosphatidylglycerol phosphate phosphatase (periplasm, n-C18:1), EC 3.1.3.27
   H2O + Phosphatidylglycerophosphate (dioctadec-11-enoyl, n-C18:1) => Phosphatidylglycerol (dioctadec-11-enoyl, n-C18:1) + Phosphate  (periplasm)
   Genes: WP_084444810.1

97. Phospholipase A2 (phosphatidylglycerol, n-C18:1) (periplasm)
   H2O + Phosphatidylglycerol (dioctadec-11-enoyl, n-C18:1) => 1-Acyl-sn-glycero-3-phosphoglycerol (n-C18:1) + H+ + Octadecenoate (n-C18:1)  (periplasm)

98. Lysophospholipase L1 (2-acylglycerophosphoglycerol, n-C18:1) (periplasm)
   1-Acyl-sn-glycero-3-phosphoglycerol (n-C18:1) + H2O => Glycerophosphoglycerol + H+ + Octadecenoate (n-C18:1)  (periplasm)
   Genes: WP_084443653.1 or WP_084446805.1

99. Phospholipase A2 (phosphatidate, n-C12:0) (periplasm), EC 3.1.1.4
   H2O + 1,2-didodecanoyl-sn-glycerol 3-phosphate => 1-dodecanoyl-sn-glycerol 3-phosphate + Dodecanoate (n-C12:0) + H+  (periplasm)

100. Lysophospholipase L1 (2-acylglycerophosphotidate, n-C12:0) (periplasm), EC 3.1.1.5
   1-dodecanoyl-sn-glycerol 3-phosphate + H2O => Dodecanoate (n-C12:0) + Glycerol 3-phosphate + H+  (periplasm)
   Genes: WP_084443653.1 or WP_084446805.1

101. Phospholipase A2 (phosphatidate, n-C14:0) (periplasm), EC 3.1.1.4
   H2O + 1,2-ditetradecanoyl-sn-glycerol 3-phosphate => 1-tetradecanoyl-sn-glycerol 3-phosphate + H+ + Tetradecanoate (n-C14:0)  (periplasm)

102. Lysophospholipase L1 (2-acylglycerophosphotidate, n-C14:0) (periplasm), EC 3.1.1.5
   1-tetradecanoyl-sn-glycerol 3-phosphate + H2O => Glycerol 3-phosphate + H+ + Tetradecanoate (n-C14:0)  (periplasm)
   Genes: WP_084443653.1 or WP_084446805.1

103. Phospholipase A2 (phosphatidate, n-C14:1) (periplasm), EC 3.1.1.4
   H2O + 1,2-ditetradec-7-enoyl-sn-glycerol 3-phosphate => 1-tetradec-7-enoyl-sn-glycerol 3-phosphate + H+ + Tetradecenoate (n-C14:1)  (periplasm)

104. Lysophospholipase L1 (2-acylglycerophosphotidate, n-C14:1) (periplasm), EC 3.1.1.5
   1-tetradec-7-enoyl-sn-glycerol 3-phosphate + H2O => Glycerol 3-phosphate + H+ + Tetradecenoate (n-C14:1)  (periplasm)
   Genes: WP_084443653.1 or WP_084446805.1

105. Phospholipase A2 (phosphatidate, n-C16:0) (periplasm), EC 3.1.1.4
   H2O + 1,2-dihexadecanoyl-sn-glycerol 3-phosphate => 1-hexadecanoyl-sn-glycerol 3-phosphate + H+ + Hexadecanoate (n-C16:0)  (periplasm)

106. Lysophospholipase L1 (2-acylglycerophosphotidate, n-C16:0) (periplasm), EC 3.1.1.5
   1-hexadecanoyl-sn-glycerol 3-phosphate + H2O => Glycerol 3-phosphate + H+ + Hexadecanoate (n-C16:0)  (periplasm)
   Genes: WP_084443653.1 or WP_084446805.1

107. Phospholipase A2 (phosphatidate, n-C16:1) (periplasm)
   H2O + 1,2-dihexadec-9-enoyl-sn-glycerol 3-phosphate => 1-hexadec-9-enoyl-sn-glycerol 3-phosphate + H+ + Hexadecenoate (n-C16:1)  (periplasm)

108. Lysophospholipase L1 (2-acylglycerophosphotidate, n-C16:1) (periplasm)
   1-hexadec-9-enoyl-sn-glycerol 3-phosphate + H2O => Glycerol 3-phosphate + H+ + Hexadecenoate (n-C16:1)  (periplasm)
   Genes: WP_084443653.1 or WP_084446805.1

109. Phospholipase A2 (phosphatidate, n-C18:0) (periplasm), EC 3.1.1.4
   H2O + 1,2-dioctadecanoyl-sn-glycerol 3-phosphate => 1-octadecanoyl-sn-glycerol 3-phosphate + H+ + Octadecanoate (n-C18:0)  (periplasm)

110. Lysophospholipase L1 (2-acylglycerophosphotidate, n-C18:0) (periplasm), EC 3.1.1.5
   1-octadecanoyl-sn-glycerol 3-phosphate + H2O => Glycerol 3-phosphate + H+ + Octadecanoate (n-C18:0)  (periplasm)
   Genes: WP_084443653.1 or WP_084446805.1

111. Phospholipase A2 (phosphatidate, n-C18:1) (periplasm)
   H2O + 1,2-dioctadec-11-enoyl-sn-glycerol 3-phosphate => 1-octadec-11-enoyl-sn-glycerol 3-phosphate + H+ + Octadecenoate (n-C18:1)  (periplasm)

112. Lysophospholipase L1 (2-acylglycerophosphotidate, n-C18:1) (periplasm)
   1-octadec-11-enoyl-sn-glycerol 3-phosphate + H2O => Glycerol 3-phosphate + H+ + Octadecenoate (n-C18:1)  (periplasm)
   Genes: WP_084443653.1 or WP_084446805.1

113. Phospholipase A2 (phosphatidylethanolamine, n-C12:0) (periplasm)
   H2O + Phosphatidylethanolamine (didodecanoyl, n-C12:0) => 1-Acyl-sn-glycero-3-phosphoethanolamine (n-C12:0) + Dodecanoate (n-C12:0) + H+  (periplasm)

114. Lysophospholipase L1 (2-acylglycerophosphoethanolamine, n-C12:0) (periplasm)
   1-Acyl-sn-glycero-3-phosphoethanolamine (n-C12:0) + H2O => Dodecanoate (n-C12:0) + Sn-Glycero-3-phosphoethanolamine + H+  (periplasm)
   Genes: WP_084443653.1 or WP_084446805.1

115. Phospholipase A2 (phosphatidylethanolamine, n-C14:0) (periplasm)
   H2O + Phosphatidylethanolamine (ditetradecanoyl, n-C14:0) => 1-Acyl-sn-glycero-3-phosphoethanolamine (n-C14:0) + H+ + Tetradecanoate (n-C14:0)  (periplasm)

116. Lysophospholipase L1 (2-acylglycerophosphoethanolamine, n-C14:0) (periplasm)
   1-Acyl-sn-glycero-3-phosphoethanolamine (n-C14:0) + H2O => Sn-Glycero-3-phosphoethanolamine + H+ + Tetradecanoate (n-C14:0)  (periplasm)
   Genes: WP_084443653.1 or WP_084446805.1

117. Phospholipase A2 (phosphatidylethanolamine, n-C14:1) (periplasm)
   H2O + Phosphatidylethanolamine (ditetradec-7-enoyl, n-C14:1) => 1-Acyl-sn-glycero-3-phosphoethanolamine (n-C14:1) + H+ + Tetradecenoate (n-C14:1)  (periplasm)

118. Lysophospholipase L1 (2-acylglycerophosphoethanolamine, n-C14:1) (periplasm)
   1-Acyl-sn-glycero-3-phosphoethanolamine (n-C14:1) + H2O => Sn-Glycero-3-phosphoethanolamine + H+ + Tetradecenoate (n-C14:1)  (periplasm)
   Genes: WP_084443653.1 or WP_084446805.1

119. Phospholipase A2 (phosphatidylethanolamine, n-C16:0) (periplasm)
   H2O + Phosphatidylethanolamine (dihexadecanoyl, n-C16:0) => 1-Acyl-sn-glycero-3-phosphoethanolamine (n-C16:0) + H+ + Hexadecanoate (n-C16:0)  (periplasm)

120. Lysophospholipase L1 (2-acylglycerophosphoethanolamine, n-C16:0) (periplasm)
   1-Acyl-sn-glycero-3-phosphoethanolamine (n-C16:0) + H2O => Sn-Glycero-3-phosphoethanolamine + H+ + Hexadecanoate (n-C16:0)  (periplasm)
   Genes: WP_084443653.1 or WP_084446805.1

121. Phospholipase A2 (phosphatidylethanolamine, n-C16:1) (periplasm)
   H2O + Phosphatidylethanolamine (dihexadec-9enoyl, n-C16:1) => 1-Acyl-sn-glycero-3-phosphoethanolamine (n-C16:1) + H+ + Hexadecenoate (n-C16:1)  (periplasm)

122. Lysophospholipase L1 (2-acylglycerophosphoethanolamine, n-C16:1) (periplasm)
   1-Acyl-sn-glycero-3-phosphoethanolamine (n-C16:1) + H2O => Sn-Glycero-3-phosphoethanolamine + H+ + Hexadecenoate (n-C16:1)  (periplasm)
   Genes: WP_084443653.1 or WP_084446805.1

123. Phospholipase A2 (phosphatidylethanolamine, n-C18:0) (periplasm)
   H2O + Phosphatidylethanolamine (dioctadecanoyl, n-C18:0) => 1-Acyl-sn-glycero-3-phosphoethanolamine (n-C18:0) + H+ + Octadecanoate (n-C18:0)  (periplasm)

124. Lysophospholipase L1 (2-acylglycerophosphoethanolamine, n-C18:0) (periplasm)
   1-Acyl-sn-glycero-3-phosphoethanolamine (n-C18:0) + H2O => Sn-Glycero-3-phosphoethanolamine + H+ + Octadecanoate (n-C18:0)  (periplasm)
   Genes: WP_084443653.1 or WP_084446805.1

125. Phospholipase A2 (phosphatidylethanolamine, n-C18:1) (periplasm)
   H2O + Phosphatidylethanolamine (dioctadec-11-enoyl, n-C18:1) => 1-Acyl-sn-glycero-3-phosphoethanolamine (n-C18:1) + H+ + Octadecenoate (n-C18:1)  (periplasm)

126. Lysophospholipase L1 (2-acylglycerophosphoethanolamine, n-C18:1) (periplasm)
   1-Acyl-sn-glycero-3-phosphoethanolamine (n-C18:1) + H2O => Sn-Glycero-3-phosphoethanolamine + H+ + Octadecenoate (n-C18:1)  (periplasm)
   Genes: WP_084443653.1 or WP_084446805.1

127. Sulfite reductase
   5 H+ + 3 Nicotinamide adenine dinucleotide - reduced + Sulfite => 3 H2O + Hydrogen sulfide + 3 Nicotinamide adenine dinucleotide  (cytosol)

Genes: WP_084447739.1, WP_084446537.1, WP_084444017.1, WP_084443555.1, WP_084446973.1, WP_084443392.1, WP_084444099.1, WP_084447162.1, WP_084443487.1, WP_084447407.1, WP_084447521.1, WP_084443653.1, WP_084446805.1, WP_084444810.1, WP_084443390.1, WP_084444061.1

Subsystem: Glycerophospholipid metabolism